Organism: Polyangium aurulentum SDU3-1, genome GCF_005144635.2 (Myxococcota); 11 of 16 orthologous groups of one pathway present.

- RsmA, 16S rRNA A1518 and A1519 N6-dimethyltransferase RsmA/KsgA/DIM1 (COG0030; EC 2.1.1.182): E8A73_RS31895 (WP_136918297.1, 277 aa)
- RsmB, 16S rRNA C967 or C1407 C5-methylase, RsmB/RsmF family (COG0144; EC 2.1.1.176): E8A73_RS10015 (WP_235880446.1, 449 aa)
- RsmD, 16S rRNA G966 N2-methylase RsmD (COG0742; EC 2.1.1.171): E8A73_RS12415 (WP_136925395.1, 194 aa)
- RsmE, 16S rRNA U1498 N3-methylase RsmE (COG1385; EC 2.1.1.193): E8A73_RS07150 (WP_136923493.1, 245 aa)
- RsmG, 16S rRNA G527 N7-methylase RsmG (COG0357; EC 2.1.1.170): E8A73_RS25480 (WP_136924079.1, 239 aa)
- RmsH, 16S rRNA C1402 N4-methylase RsmH (COG0275; EC 2.1.1.199): E8A73_RS05910 (WP_136925043.1, 316 aa)
- RsmI, 16S rRNA C1402 (ribose-2'-O) methylase RsmI (COG0313; EC 2.1.1.198): E8A73_RS17125 (WP_136920436.1, 286 aa)
- RimM, 16S rRNA maturation factor RimM (COG0806): E8A73_RS31930 (WP_248913768.1, 163 aa)
- RsuA, 16S rRNA U516 or 23S rRNA U2605 pseudouridylate synthase RsuA (COG1187; EC 5.4.99.19): E8A73_RS32735 (WP_136918442.1, 447 aa)
- YbeY, 16S rRNA maturation RNase YbeY (COG0319): E8A73_RS04055 (WP_235879897.1, 177 aa)
- RlmE, 16S rRNA U1369 methylase RlmE/FtsJ (COG0293): E8A73_RS26865 (WP_136926490.1, 208 aa)
Not found in this genome: RsmC (COG2813), IMP4 (COG2136), Nop10 (COG2260), Tsr3 (COG2042), GAR1 (COG3277)

Pathway or system: 16S rRNA modification.
